# Phenylalanine, tyrosine and tryptophan biosynthesis - Halobaculum roseum
KEGG pathway hre00400
Organism: Halobaculum roseum (Prokaryotes > Archaea > Methanobacteriota > Halobaculum)
The steps and any description are KEGG's general ones. This genome's genes are matched to them by orthology.
Class: Metabolism > Amino acid metabolism

[Tryptophan biosynthesis, chorismate => tryptophan (module M00023, complete in this genome)]
1) Chorismate => Anthranilate. Chorismate + Ammonia <=> Anthranilate + Pyruvate + H2O (R00985, EC 4.1.3.27). Catalysed by anthranilate synthase component I: trpE (K6T36_06590), K6T36_10225; anthranilate synthase component II: K6T36_06595, K6T36_10220. Alternatively: Chorismate + L-Glutamine <=> Anthranilate + Pyruvate + L-Glutamate (R00986, EC 4.1.3.27). Catalysed by anthranilate synthase component I: trpE, K6T36_10225; anthranilate synthase component II: K6T36_06595, K6T36_10220.
2) Anthranilate <=> N-(5-Phospho-D-ribosyl)anthranilate. N-(5-Phospho-D-ribosyl)anthranilate + Diphosphate <=> Anthranilate + 5-Phospho-alpha-D-ribose 1-diphosphate (R01073, EC 2.4.2.18). Catalysed by anthranilate phosphoribosyltransferase: trpD (K6T36_06580), K6T36_06630.
3) N-(5-Phospho-D-ribosyl)anthranilate <=> 1-(2-Carboxyphenylamino)-1-deoxy-D-ribulose 5-phosphate (R03509, EC 5.3.1.24). Catalysed by phosphoribosylanthranilate isomerase: K6T36_06585.
4) 1-(2-Carboxyphenylamino)-1-deoxy-D-ribulose 5-phosphate <=> Indoleglycerol phosphate. 1-(2-Carboxyphenylamino)-1-deoxy-D-ribulose 5-phosphate <=> Indoleglycerol phosphate + CO2 + H2O (R03508, EC 4.1.1.48). Catalysed by indole-3-glycerol phosphate synthase: K6T36_14050.
5) Indoleglycerol phosphate <=> L-Tryptophan. L-Serine + Indoleglycerol phosphate <=> L-Tryptophan + D-Glyceraldehyde 3-phosphate + H2O (R02722, EC 4.2.1.20). Catalysed by tryptophan synthase alpha chain: trpA (K6T36_14060); tryptophan synthase beta chain: trpB (K6T36_14055).

[Shikimate pathway, phosphoenolpyruvate + erythrose-4P => chorismate (module M00022, partly present)]
1) Phosphoenolpyruvate + D-Erythrose 4-phosphate => 2-Dehydro-3-deoxy-D-arabino-heptonate 7-phosphate. Reaction R01826. No gene is listed for this step.
2) 2-Dehydro-3-deoxy-D-arabino-heptonate 7-phosphate => 3-Dehydroquinate. Reaction R03083. No gene is listed for this step.
3) 3-Dehydroquinate <=> 3-Dehydroshikimate. 3-Dehydroquinate <=> 3-Dehydroshikimate + H2O (R03084, EC 4.2.1.10). Catalysed by 3-dehydroquinate dehydratase I: K6T36_14095.
4) 3-Dehydroshikimate <=> Shikimate. Shikimate + NADP+ <=> 3-Dehydroshikimate + NADPH + H+ (R02413, EC 1.1.1.25). Catalysed by shikimate dehydrogenase: K6T36_10235.
5) Shikimate => Shikimate 3-phosphate. ATP + Shikimate <=> ADP + Shikimate 3-phosphate (R02412, EC 2.7.1.71). Catalysed by shikimate kinase: K6T36_02805.
6) Shikimate 3-phosphate <=> 5-O-(1-Carboxyvinyl)-3-phosphoshikimate. Phosphoenolpyruvate + Shikimate 3-phosphate <=> Orthophosphate + 5-O-(1-Carboxyvinyl)-3-phosphoshikimate (R03460, EC 2.5.1.19). Catalysed by 3-phosphoshikimate 1-carboxyvinyltransferase: aroA (K6T36_02890).
7) 5-O-(1-Carboxyvinyl)-3-phosphoshikimate => Chorismate. 5-O-(1-Carboxyvinyl)-3-phosphoshikimate <=> Chorismate + Orthophosphate (R01714, EC 4.2.3.5). Catalysed by chorismate synthase: aroC (K6T36_02910).

[Phenylalanine biosynthesis, chorismate => phenylpyruvate => phenylalanine (module M00024, partly present)]
1) Chorismate <=> Prephenate (R01715, EC 5.4.99.5). Catalysed by chorismate mutase: K6T36_02810.
2) Prephenate => Phenylpyruvate. Prephenate <=> Phenylpyruvate + H2O + CO2 (R01373, EC 4.2.1.51). Catalysed by prephenate dehydratase: pheA (K6T36_12145).
3) Phenylpyruvate <=> L-Phenylalanine. L-Phenylalanine + 2-Oxoglutarate <=> Phenylpyruvate + L-Glutamate (R00694, EC 2.6.1.1, 2.6.1.9). Catalysed by aspartate aminotransferase: K6T36_04345, K6T36_05915, K6T36_10920; histidinol-phosphate aminotransferase: hisC (K6T36_02980).

[Tyrosine biosynthesis, chorismate => HPP => tyrosine (module M00025, partly present)]
1) Chorismate <=> Prephenate. Reaction R01715 (K6T36_02810), as in step 1 of module M00024.
2) Prephenate <=> 3-(4-Hydroxyphenyl)pyruvate. Prephenate + NAD+ <=> 3-(4-Hydroxyphenyl)pyruvate + CO2 + NADH + H+ (R01728, EC 1.3.1.12). Catalysed by prephenate dehydrogenase: K6T36_02870.
3) 3-(4-Hydroxyphenyl)pyruvate <=> L-Tyrosine. L-Tyrosine + 2-Oxoglutarate <=> 3-(4-Hydroxyphenyl)pyruvate + L-Glutamate (R00734, EC 2.6.1.1, 2.6.1.9). Catalysed by aspartate aminotransferase: K6T36_04345, K6T36_05915, K6T36_10920; histidinol-phosphate aminotransferase: hisC.

[Further reactions]
- L-Arogenate => L-Phenylalanine. L-Arogenate <=> L-Phenylalanine + H2O + CO2 (R00691, EC 4.2.1.51). Catalysed by prephenate dehydratase: pheA.
- Indoleglycerol phosphate <=> Indole. Indoleglycerol phosphate <=> Indole + D-Glyceraldehyde 3-phosphate (R02340, EC 4.2.1.20). Catalysed by tryptophan synthase alpha chain: trpA; tryptophan synthase beta chain: trpB.
- Indole => L-Tryptophan. L-Serine + Indole <=> L-Tryptophan + H2O (R00674, EC 4.2.1.20). Catalysed by tryptophan synthase alpha chain: trpA; tryptophan synthase beta chain: trpB.
- 6-Deoxy-5-ketofructose 1-phosphate + L-Aspartate 4-semialdehyde => 2-Amino-3,7-dideoxy-D-threo-hept-6-ulosonic acid. L-Aspartate 4-semialdehyde + 6-Deoxy-5-ketofructose 1-phosphate <=> 2-Amino-3,7-dideoxy-D-threo-hept-6-ulosonic acid + Hydroxypyruvaldehyde phosphate (R08568, EC 2.2.1.10). Catalysed by fructose-bisphosphate aldolase / 2-amino-3,7-dideoxy-D-threo-hept-6-ulosonate synthase: K6T36_14065.
- 2-Amino-3,7-dideoxy-D-threo-hept-6-ulosonic acid => 3-Dehydroquinate. 2-Amino-3,7-dideoxy-D-threo-hept-6-ulosonic acid + H2O + NAD+ <=> 3-Dehydroquinate + Ammonia + NADH + H+ (R08569, EC 1.4.1.24). Catalysed by 3-dehydroquinate synthase II: K6T36_14075.

[Modules complete in this genome]
- Tryptophan biosynthesis, chorismate => tryptophan (M00023)
